Coenzyme F0 biosynthesis in Methanoplanus limicola DSM 2279

Class: Cofactor biosynthesis. Proteins placed by automatic annotation (unreviewed entries).

Member: 5-amino-6-(D-ribitylamino)uracil--L-tyrosine 4-hydroxyphenyl transferase (EC 2.5.1.147). Genes: Metlim_0977 (H1YYK1), cofH (Metlim_2000, H1YZI0)
  5-amino-6-(D-ribitylamino)uracil + L-tyrosine + S-adenosyl-L-methionine = 5-amino-5-(4-hydroxybenzyl)-6-(D-ribitylimino)-5,6-dihydrouracil + 2-iminoacetate + 5'-deoxyadenosine + L-methionine + H(+) [RHEA:55200]
Member: 7,8-didemethyl-8-hydroxy-5-deazariboflavin synthase (EC 4.3.1.32). Genes: cofG (Metlim_0735, H1YWD6)
  5-amino-5-(4-hydroxybenzyl)-6-(D-ribitylimino)-5,6-dihydrouracil + S-adenosyl-L-methionine = 7,8-didemethyl-8-hydroxy-5-deazariboflavin + 5'-deoxyadenosine + L-methionine + NH4(+) + H(+) [RHEA:55204]
